Organism: Falsiroseomonas algicola. Proteins placed by automatic annotation (unreviewed entries).

Other members. Genes: efp (G3576_04610, A0A6M1LG47)

Pathway: polypeptide chain elongation (protein biosynthesis) in Falsiroseomonas algicola.
